Organism: Acer truncatum
Source: MapMan bin assignment (PLAZA 5.0)

Genes assigned to this bin (3):
- Atru.chr2.757
- Atru.chr2.765
- Atru.chr2.771

MapMan bin: Secondary metabolism > terpenoids > carotenoid biosynthesis > carotenes > zeta-carotene desaturase (ZDS)
Identifier: 9.1.6.1.4
Parent bin: Secondary metabolism > terpenoids > carotenoid biosynthesis > carotenes
